A KEGG organism pathway
Organism: Capnocytophaga ochracea (Prokaryotes > Bacteria > Bacteroidota > Capnocytophaga)
Projected from a reference pathway through KEGG orthologs, so not all of it need apply to this organism.
Only part of this genome's gene assignments is listed here.

Reactions:
* O-1-Alk-1-enyl-2-acyl-sn-glycero-3-phosphoethanolamine => 1-(1-Alkenyl)-sn-glycero-3-phosphoethanolamine. O-1-Alk-1-enyl-2-acyl-sn-glycero-3-phosphoethanolamine + H2O <=> 1-(1-Alkenyl)-sn-glycero-3-phosphoethanolamine + Carboxylate (R07379, EC 3.1.1.4). Catalysed by phospholipase A1/A2: Coch_2175.
* 1-Radyl-2-acyl-sn-glycero-3-phosphocholine => 1-Organyl-2-lyso-sn-glycero-3-phosphocholine. 1-Radyl-2-acyl-sn-glycero-3-phosphocholine + H2O <=> 1-Organyl-2-lyso-sn-glycero-3-phosphocholine + Carboxylate (R07387, EC 3.1.1.4). Catalysed by phospholipase A1/A2: Coch_2175.

This pathway is Ether lipid metabolism - Capnocytophaga ochracea.
KEGG pathway coc00565
Class: Metabolism > Lipid metabolism
